Organism: Lolium perenne
Source: MapMan bin assignment (PLAZA 5.0)

Genes assigned to this bin (1):
- V3.Lp_chr7_0.1G4686

MapMan bin: Lipid metabolism > lipid trafficking > endoplasmic reticulum-plastid lipid transfer > TGD lipid importer complex > substrate binding component TGD2
Identifier: 5.8.2.2.2
Parent bin: Lipid metabolism > lipid trafficking > endoplasmic reticulum-plastid lipid transfer > TGD lipid importer complex
